Olfactory transduction - Tupaia chinensis (Chinese tree shrew) (part 2 of 3)
KEGG pathway tup04740
Organism: Tupaia chinensis (Chinese tree shrew) (Eukaryotes > Animals > Mammals > Scandentia)
Projected from a reference pathway through KEGG orthologs, so not all of it need apply to this organism.

Genes:
* 102491688: olfactory receptor 1361-like [K04257]
* 102492106: olfactory receptor 1361-like [K04257]
* 102492521: olfactory receptor 2Z1 [K04257]
* 102475190: olfactory receptor 5A1 [K04257]
* 102476015: olfactory receptor 1440 [K04257]
* 102476447: olfactory receptor 1440-like [K04257]
* 102477257: olfactory receptor 5AN1 [K04257]
* 102478119: olfactory receptor 5AN1 [K04257]
* 102478555: olfactory receptor 5AN1 [K04257]
* 102479405: olfactory receptor 5AN1 [K04257]
* 102481096: olfactory receptor 5A1 [K04257]
* 102481932: olfactory receptor 5A2 [K04257]
* 102482778: olfactory receptor 5A1 [K04257]
* 102483617: olfactory receptor 4D9 [K04257]
* 102484437: olfactory receptor 4D10 [K04257]
* 102484865: olfactory receptor 4D10 [K04257]
* 102486565: olfactory receptor 10V1 [K04257]
* 102487385: olfactory receptor 10V1-like [K04257]
* 106734759: olfactory receptor 10V1-like [K04257]
* 102487797: olfactory receptor 10V1-like [K04257]
* 102477682: olfactory receptor 5AN1 [K04257]
* OR4D6 (102483205): olfactory receptor 4D6 [K04257]
* 102502485: olfactory receptor 4D11 [K04257]
* 102502918: olfactory receptor 4D11 [K04257]
* 102468420: olfactory receptor 10V1 [K04257]
* 102481522: olfactory receptor 5A1 [K04257]
* 102502639: olfactory receptor 2G6 [K04257]
* 102503064: olfactory receptor 2T29 [K04257]
* 102467724: olfactory receptor 2T3 [K04257]
* 102468147: olfactory receptor 2T29 [K04257]
* 102496796: olfactory receptor 4B1 [K04257]
* 102497219: olfactory receptor 2T27 [K04257]
* 102488359: olfactory receptor 6B1 [K04257]
* 102488778: olfactory receptor 6B1 [K04257]
* 102491686: olfactory receptor 13A1 [K04257]
* 102492104: olfactory receptor 13A1 [K04257]
* 102492518: olfactory receptor 13G1 [K04257]
* 102492940: olfactory receptor 13A1 [K04257]
* 102493351: olfactory receptor 13A1 [K04257]
* 102493768: olfactory receptor 13A1 [K04257]
* 102494593: olfactory receptor 13A1 [K04257]
* 102494996: olfactory receptor 13A1 [K04257]
* 102495406: olfactory receptor 13A1 [K04257]
* 106734721: olfactory receptor 2T27-like [K04257]
* 102495822: olfactory receptor 287 [K04257]
* 102489600: olfactory receptor 226 [K04257]
* 102502215: olfactory receptor 13A1 [K04257]
* 102501373: olfactory receptor 49-like [K04257]
* 102501795: olfactory receptor 6C2 [K04257]
* 102480099: olfactory receptor 13A1 [K04257]
* 102468697: olfactory receptor 4P4-like [K04257]
* 102468282: olfactory receptor 4C16-like [K04257]
* 102503201: olfactory receptor 4C11 [K04257]
* 102469538: olfactory receptor 4C11-like [K04257]
* 102491413: olfactory receptor 7A10-like [K04257]
* 102492250: olfactory receptor 7A17-like [K04257]
* 102492674: olfactory receptor 7A17 [K04257]
* 102493913: olfactory receptor 7A10-like [K04257]
* 102495559: olfactory receptor 7A10 [K04257]
* 106734731: olfactory receptor 7A17-like [K04257]
* 102494734: olfactory receptor 7G2-like [K04257]
* 102499131: olfactory receptor 7A17 [K04257]
* 102494186: olfactory receptor 10AG1 [K04257]
* 102494596: olfactory receptor 10AG1 [K04257]
* 102495825: olfactory receptor 10AG1 [K04257]
* 102496671: olfactory receptor 10AG1 [K04257]
* 102493770: olfactory receptor 5W2-like [K04257]
* 102468574: olfactory receptor 2T4-like [K04257]
* 102469404: olfactory receptor 2T3 [K04257]
* 102469839: olfactory receptor 2T29 [K04257]
* 102470265: olfactory receptor 2T10 [K04257]
* 102490727: olfactory receptor 2T2-like [K04257]
* 102471103: olfactory receptor 2T27-like [K04257]
* 102474072: olfactory receptor 2M3 [K04257]
* 102474501: olfactory receptor 2M7 [K04257]
* 102475358: olfactory receptor 2T27 [K04257]
* 102475769: olfactory receptor 2AJ1 [K04257]
* 102476172: olfactory receptor 2AJ1 [K04257]
* 102483054: olfactory receptor 7A17 [K04257]
* 102478283: olfactory receptor 56 [K04257]
* 102478723: olfactory receptor 56 [K04257]
* 102482060: olfactory receptor 2Y1-like [K04257]
* 102482475: olfactory receptor 10 [K04257]
* 102470686: olfactory receptor 2T27-like [K04257]
* 102481234: olfactory receptor 10 [K04257]
* 102481648: olfactory receptor 2Y1-like [K04257]
* 102494999: olfactory receptor 56 [K04257]
* 102492253: olfactory receptor 2T27 [K04257]
* 102477857: olfactory receptor 56 [K04257]
* 102469842: olfactory receptor 2AG2 [K04257]
* 102470692: olfactory receptor 2D3 [K04257]
* 102503069: olfactory receptor 2D3 [K04257]
* 102469407: olfactory receptor 2D3 [K04257]
* 102467730: olfactory receptor 2AG1 [K04257]
* 102470270: olfactory receptor 2AG2 [K04257]
* 102476599: olfactory receptor 11G2 [K04257]
* 102474752: olfactory receptor 1020 [K04257]
* 102475171: olfactory receptor 476 [K04257]
* 102497877: olfactory receptor 4C6 [K04257]
* 102498684: olfactory receptor 5D13-like [K04257]
* 102499093: olfactory receptor 5D13-like [K04257]
* 102499520: olfactory receptor 5D18-like [K04257]
* 102499946: olfactory receptor 5D13-like [K04257]
* 102500354: olfactory receptor 5D18-like [K04257]
* 102500759: olfactory receptor 5D18 [K04257]
* 102501171: olfactory receptor 5D18-like [K04257]
* 102501588: olfactory receptor 5D13 [K04257]
* 102502434: olfactory receptor 5L1 [K04257]
* 102502869: olfactory receptor 5L1 [K04257]
* 102503298: olfactory receptor 5L1 [K04257]
* 102467953: olfactory receptor 5W2 [K04257]
* 102481615: olfactory receptor 4A15 [K04257]
* 102489964: olfactory receptor 4A15 [K04257]
* 102495777: olfactory receptor 4C15 [K04257]
* 102495365: olfactory receptor 140 [K04257]
* 102491651: olfactory receptor 4C11-like [K04257]
* 102482440: olfactory receptor 4S2 [K04257]
* 102485378: olfactory receptor 5W2 [K04257]
* 102483301: olfactory receptor 5D18 [K04257]
* 102483712: olfactory receptor 5D18-like [K04257]
* 102484111: olfactory receptor 5D18 [K04257]
* 102482024: olfactory receptor 4C16 [K04257]
* 102480764: olfactory receptor 4C16-like [K04257]
* 102492061: olfactory receptor 4P4-like [K04257]
* 102492476: olfactory receptor 4P4-like [K04257]
* 102484530: olfactory receptor 5L1 [K04257]
* 102484947: olfactory receptor 5I1-like [K04257]
* 106735890: olfactory receptor 4C6-like [K04257]
* 102470493: olfactory receptor 5B17-like [K04257]
* 102470910: olfactory receptor 5B2-like [K04257]
* 102471336: olfactory receptor 5B2-like [K04257]
* 102471763: olfactory receptor 1013 [K04257]
* 102472188: olfactory receptor 1013 [K04257]
* 102472616: olfactory receptor 5B2 [K04257]
* 102473051: olfactory receptor 5B2 [K04257]
* 106735948: olfactory receptor 2G3-like [K04257]
* 102473887: olfactory receptor 5B12 [K04257]
* 102474306: olfactory receptor 2G3 [K04257]
* 102474737: olfactory receptor 1020 [K04257]
* 102475971: olfactory receptor 1030 [K04257]
* 102476397: olfactory receptor 5M11 [K04257]
* 102475153: olfactory receptor 1020 [K04257]
* 102470066: olfactory receptor 5M1-like [K04257]
* OR5AR1 (102469636): olfactory receptor 1019 [K04257]
* 102479037: olfactory receptor 4C16-like [K04257]
* 102479459: olfactory receptor 4P4 [K04257]
* 102483259: olfactory receptor 2A5 [K04257]
* 102473419: olfactory receptor 2D2-like [K04257]
* 102479913: olfactory receptor 1L3 [K04257]
* OR1K1 (102481199): olfactory receptor 1K1 [K04257]
* 102468235: olfactory receptor 1L6 [K04257]
* 102468657: olfactory receptor 1L6-like [K04257]
* 102469923: olfactory receptor 1L6-like [K04257]
* 102467817: olfactory receptor 1L4-like [K04257]
* 102480331: olfactory receptor 1L4 [K04257]
* 102501596: olfactory receptor 1361 [K04257]
* 102502018: olfactory receptor 1F1 [K04257]
* 102477214: putative olfactory receptor 10D4 [K04257]
* 102497886: olfactory receptor 10K1 [K04257]
* 102498286: olfactory receptor 10R2-like [K04257]
* 102498694: olfactory receptor 10R2-like [K04257]
* 102499104: olfactory receptor 10R2-like [K04257]
* 102499531: olfactory receptor 10R2-like [K04257]
* OR6Y1 (102500368): olfactory receptor 6Y1 [K04257]
* OR6P1 (102500774): olfactory receptor 6P1 [K04257]
* 102501182: olfactory receptor 10X1 [K04257]
* 102502019: olfactory receptor 10X1 [K04257]
* 102502880: olfactory receptor 6K2-like [K04257]
* 102503307: olfactory receptor 6K2 [K04257]
* 102467964: olfactory receptor 6K3 [K04257]
* 102469218: olfactory receptor 6K3 [K04257]
* OR6N1 (102469642): olfactory receptor 6N1 [K04257]
* 102470072: olfactory receptor 6N2 [K04257]
* 102470500: olfactory receptor 6N2 [K04257]
* 102470917: olfactory receptor 6N2 [K04257]
* 102471343: olfactory receptor 6N2 [K04257]
* 102471771: olfactory receptor 6N1 [K04257]
* OR6K6 (102495377): olfactory receptor 6K6 [K04257]
* OR10K2 (102492907): olfactory receptor 10K2 [K04257]
* 102468384: olfactory receptor 6K3 [K04257]
* 102468799: olfactory receptor 6K3 [K04257]
* 102494970: olfactory receptor 6K2 [K04257]
* 102495789: olfactory receptor 6N2 [K04257]
* OR10T2 (102492488): olfactory receptor 10T2 [K04257]
* 102493730: olfactory receptor 10T2 [K04257]
* OR10Z1 (102494141): olfactory receptor 10Z1 [K04257]
* 102499956: olfactory receptor 10R2 [K04257]
* 102501755: olfactory receptor 2A5 [K04257]
* 102472960: olfactory receptor 6T1 [K04257]
* 102472679: olfactory receptor 11A1 [K04257]
* 102488130: olfactory receptor 7A17 [K04257]
* 102488966: olfactory receptor 7C1-like [K04257]
* 102490214: olfactory receptor 7A10 [K04257]
* 102477135: olfactory receptor 8J2 [K04257]
* 102477545: olfactory receptor 8K3-like [K04257]
* 102477978: olfactory receptor 8K3-like [K04257]
* 102478409: olfactory receptor 8K3 [K04257]
* 102478853: olfactory receptor 5J2 [K04257]
* 102479281: olfactory receptor 8J3-like [K04257]
* 102479695: olfactory receptor 8J3-like [K04257]
* 102480109: olfactory receptor 1S1 [K04257]
* 102480535: olfactory receptor 8J3 [K04257]
* 102481388: olfactory receptor 8J3 [K04257]
* 102481800: olfactory receptor 8J1 [K04257]
* 102478294: olfactory receptor 11H6 [K04257]
* 102474513: olfactory receptor 11H6 [K04257]
* 102475368: olfactory receptor 11H6 [K04257]
* 102475779: olfactory receptor 11H7 [K04257]
* 102476186: olfactory receptor 11G2 [K04257]
* 102477016: olfactory receptor 11G2 [K04257]
* 102477873: olfactory receptor 11G2 [K04257]
* 102478734: olfactory receptor 11H12 [K04257]
* 102479556: olfactory receptor 11G2 [K04257]
* 102479976: olfactory receptor 11H12 [K04257]
* 102480393: olfactory receptor 4Q3 [K04257]
* 102480818: olfactory receptor 4S2 [K04257]
* 102474084: olfactory receptor 11H6 [K04257]
* 102471544: olfactory receptor 11G2 [K04257]
* 102472831: olfactory receptor 4M1 [K04257]
* 102481244: olfactory receptor 4N2-like [K04257]
* 102469444: olfactory receptor 4A15-like [K04257]
* 102469878: olfactory receptor 4A47 [K04257]
* 102502281: olfactory receptor 4D2-like [K04257]
* OR4D2 (102481848): olfactory receptor 4D2 [K04257]
* 102482270: olfactory receptor 4D1 [K04257]
* 102497709: olfactory receptor 13F1-like [K04257]
* 102498113: olfactory receptor 13F1 [K04257]
* 102485202: olfactory receptor 13C3 [K04257]
* 102500288: olfactory receptor 13C8 [K04257]
* 102500696: olfactory receptor 13C8-like [K04257]
* 102501110: olfactory receptor 13C8-like [K04257]
* 102501523: olfactory receptor 13C8 [K04257]
* 102501951: olfactory receptor 13D1 [K04257]
* 102502374: olfactory receptor 13D1-like [K04257]
* 102502802: olfactory receptor 13D1 [K04257]
* 102503227: olfactory receptor 2S2 [K04257]
* 102468303: olfactory receptor 13D1 [K04257]
* 102468720: olfactory receptor 13D1 [K04257]
* 102469134: olfactory receptor 13D1-like [K04257]
* 102469568: olfactory receptor 13D1 [K04257]
* 102499454: olfactory receptor 13C8 [K04257]
* 102499880: olfactory receptor 13C8 [K04257]
* 102486452: olfactory receptor 13C2 [K04257]
* 102486863: olfactory receptor 13C9 [K04257]
* 102487261: olfactory receptor 13D1 [K04257]
* 102484743: olfactory receptor 13D1 [K04257]
* 102486023: olfactory receptor 13D1 [K04257]
* 102485161: olfactory receptor 13D1 [K04257]
* 102488802: olfactory receptor 13D1 [K04257]
* 102470158: olfactory receptor 51L1 [K04257]
* 102470990: olfactory receptor 51Q1-like [K04257]
* 102471418: olfactory receptor 51Q1 [K04257]
* 102471843: olfactory receptor 51Q1 [K04257]
* 102472268: olfactory receptor 51Q1 [K04257]
* 102472704: olfactory receptor 51B6 [K04257]
* 102473139: olfactory receptor 51B5 [K04257]
* 102473554: olfactory receptor 51B2-like [K04257]
* 102474383: olfactory receptor 51B2 [K04257]
* 102474814: olfactory receptor 51B2 [K04257]
* 102476052: olfactory receptor 51G1 [K04257]
* 102477290: olfactory receptor 51I2 [K04257]
* 102477724: olfactory receptor 52A1 [K04257]
* 102478165: olfactory receptor 52A5 [K04257]
* 102478602: olfactory receptor 52A1 [K04257]
* 102479029: olfactory receptor 52A1 [K04257]
* 102479854: olfactory receptor 52A1 [K04257]
* 102480268: olfactory receptor 51V1 [K04257]
* 102480710: putative olfactory receptor 52P1 [K04257]
* 102475231: olfactory receptor 51B2 [K04257]
* 102475647: olfactory receptor 51B4 [K04257]
* 102476882: olfactory receptor 52Z1 [K04257]
* 102469304: olfactory receptor 52A1 [K04257]
* 102502963: olfactory receptor 51I2 [K04257]
* 102503392: olfactory receptor 51M1 [K04257]
* OR51V1 (102476479): olfactory receptor 51V1 [K04257]
* 102470584: olfactory receptor 51Q1-like [K04257]
* 102473276: olfactory receptor 6B2 [K04257]
* 106736187: olfactory receptor 4C15-like [K04257]
* 102499542: olfactory receptor 1013 [K04257]
* 102499968: olfactory receptor 1013 [K04257]
* 102500374: olfactory receptor 1013 [K04257]
* 102500781: olfactory receptor 9G4 [K04257]
* 102501189: olfactory receptor 1013 [K04257]
* 102501607: olfactory receptor 9G4 [K04257]
* 102502032: olfactory receptor 1013 [K04257]
* 102502461: olfactory receptor 1009 [K04257]
* 102502893: olfactory receptor 1009 [K04257]
* 102503321: olfactory receptor 1009 [K04257]
* 102467976: olfactory receptor 1009 [K04257]
* 102468396: olfactory receptor 1009 [K04257]
* 102470930: putative olfactory receptor 5AK3 [K04257]
* 102472208: putative olfactory receptor 5AK3 [K04257]
* 102472631: olfactory receptor 5AK2-like [K04257]
* OR6Q1 (102475589): olfactory receptor 6Q1 [K04257]
* 102473379: olfactory receptor 5AL1 [K04257]
* 102473789: olfactory receptor 1038 [K04257]
* 102474212: olfactory receptor 5M3 [K04257]
* 102474645: olfactory receptor 5M3 [K04257]
* 102475061: olfactory receptor 1030 [K04257]
* 102491429: olfactory receptor 5M8-like [K04257]
* 102475487: olfactory receptor 5M8 [K04257]
* 102475890: olfactory receptor 1030 [K04257]
* 102482639: olfactory receptor 8K3 [K04257]
* OR6X1 (102472521): olfactory receptor 6X1 [K04257]
* 102482219: olfactory receptor 8J1 [K04257]
* 102483063: olfactory receptor 8J3 [K04257]
* 102483477: olfactory receptor 8J3 [K04257]
* 102483885: olfactory receptor 8J3 [K04257]
* 102485143: olfactory receptor 8K5-like [K04257]
* 102485566: olfactory receptor 8K5 [K04257]
* 102486004: olfactory receptor 8K5 [K04257]
* 102486843: olfactory receptor 8K5 [K04257]
* 102487660: olfactory receptor 8K5-like [K04257]
* 102488083: olfactory receptor 8K1 [K04257]
* 102488510: olfactory receptor 8J3 [K04257]
* 102488925: olfactory receptor 8U9 [K04257]
* 102489342: olfactory receptor 5AL1-like [K04257]
* 102490160: olfactory receptor 5M9 [K04257]
* 102490584: olfactory receptor 1030 [K04257]
* 102491011: olfactory receptor 5M8 [K04257]
* 102491840: olfactory receptor 5M11 [K04257]
* 102492264: olfactory receptor 5M11 [K04257]
* 102492684: olfactory receptor 5M11 [K04257]
* 102493105: olfactory receptor 5M1 [K04257]
* 102493509: olfactory receptor 5M10 [K04257]
* 102493927: olfactory receptor 5M1 [K04257]
* 102494346: olfactory receptor 1030 [K04257]
* 102476309: olfactory receptor 5T2 [K04257]
* 102470819: olfactory receptor 8K3 [K04257]
* 102471242: olfactory receptor 8K5 [K04257]
* 102480960: olfactory receptor 8J3 [K04257]
* 102471659: olfactory receptor 1052 [K04257]
* 102484292: olfactory receptor 8K5-like [K04257]
* 102484724: olfactory receptor 8K5 [K04257]
* 102486429: olfactory receptor 8K5 [K04257]
* 102487241: olfactory receptor 8K5 [K04257]
* 102472518: olfactory receptor 8U8 [K04257]
* 102472956: olfactory receptor 5AL1-like [K04257]
* 102476419: olfactory receptor 9I1 [K04257]
* 102476826: olfactory receptor 9I1 [K04257]
* 102477649: olfactory receptor 9Q2 [K04257]
* OR10Q1 (102478522): olfactory receptor 10Q1 [K04257]
* 102478963: olfactory receptor 10Q1 [K04257]
* 102479795: olfactory receptor 5B3 [K04257]
* 102481489: olfactory receptor 5B3 [K04257]
* 102481902: olfactory receptor 5B3-like [K04257]
* 102482316: olfactory receptor 5B3 [K04257]
* 102480208: olfactory receptor 5B3 [K04257]
* 102473070: olfactory receptor 5AK2-like [K04257]
* 102479518: olfactory receptor 9G1 [K04257]
* 102477226: olfactory receptor 9Q1 [K04257]
* 102473488: olfactory receptor 5AK2 [K04257]
* 102497894: olfactory receptor 9I1 [K04257]
* 102470516: olfactory receptor 5AK2 [K04257]
* 102480353: olfactory receptor 5G3 [K04257]
* 102498703: olfactory receptor 10W1 [K04257]
* 102498295: olfactory receptor 10W1-like [K04257]
* 102486678: olfactory receptor 5B2 [K04257]
* 102483586: olfactory receptor 5B12 [K04257]
* 102487080: olfactory receptor 5B12 [K04257]
* 102483168: olfactory receptor 5B3-like [K04257]
* 106736256: olfactory receptor 2T3-like [K04257]
* 106736258: olfactory receptor 51B5-like [K04257]
* 106736261: olfactory receptor 52H1-like [K04257]
* 106736262: olfactory receptor 1F1-like [K04257]
* 106736265: olfactory receptor 2C3-like [K04257]
* 106736266: olfactory receptor 56B1 [K04257]
* 106736268: olfactory receptor 2AJ1-like [K04257]
* 106736280: olfactory receptor 10C1-like [K04257]
* 106736284: olfactory receptor-like protein OLF3 [K04257]
* 102482319: olfactory receptor 7A17-like [K04257]
* 102484843: olfactory receptor 7A10 [K04257]
* 102482748: olfactory receptor 7A5 [K04257]
* 102483171: olfactory receptor 7A17 [K04257]
* 102483589: olfactory receptor 7A5 [K04257]
* 102483991: olfactory receptor 7A17 [K04257]
* 102484414: olfactory receptor 7A10 [K04257]
* 106736286: olfactory receptor 7A17-like [K04257]
* 106736287: olfactory receptor 7A17-like [K04257]
* 106736288: olfactory receptor 7A5-like [K04257]
* 106736289: olfactory receptor 7A10-like [K04257]
* 106736291: olfactory receptor 7A17-like [K04257]
* 102480168: olfactory receptor 1030 [K04257]
* 102481024: olfactory receptor 502 [K04257]
* 102481450: olfactory receptor 502 [K04257]
* 102483130: olfactory receptor 10T2 [K04257]
* 102478048: olfactory receptor 491 [K04257]
* 102500024: olfactory receptor 14A2 [K04257]
* 102500432: olfactory receptor 14A16 [K04257]
* 102501250: olfactory receptor 10C1 [K04257]
* 102498755: olfactory receptor 2C3 [K04257]
* 102487546: olfactory receptor 7A17 [K04257]
* 102488390: olfactory receptor 7A10-like [K04257]
* 102488805: olfactory receptor 7A17 [K04257]
* 102489629: olfactory receptor 7A10 [K04257]
* 102490464: olfactory receptor 7A10 [K04257]
* 102490884: olfactory receptor 7A17 [K04257]
* 102491721: olfactory receptor 7A17 [K04257]
* 102493385: olfactory receptor 7A17-like [K04257]
* 102485881: olfactory receptor 7A17 [K04257]
* 106735111: olfactory receptor 7A10-like [K04257]
* 102474991: olfactory receptor 7D4 [K04257]
* 102475424: olfactory receptor 7D4 [K04257]
* 106735678: olfactory receptor 7D4-like [K04257]
* 102476654: olfactory receptor 7G2-like [K04257]
* 102474134: olfactory receptor 7D4 [K04257]
* 102486716: olfactory receptor 2AE1 [K04257]
* 102487115: olfactory receptor 2AE1 [K04257]
* 102487538: olfactory receptor 2AE1-like [K04257]
* 102473952: olfactory receptor 1J4-like [K04257]
* 102474371: olfactory receptor 24 [K04257]
* 102474801: olfactory receptor 1L8 [K04257]
* 102475219: olfactory receptor 1N2 [K04257]
* 106735066: olfactory receptor 1J4 [K04257]
* 102475637: olfactory receptor 1J1 [K04257]
* 102476040: olfactory receptor 50 [K04257]
* 102476469: olfactory receptor 1J4 [K04257]
* 102476872: olfactory receptor 1J4 [K04257]
* 102477284: olfactory receptor 1J4 [K04257]
* 102477714: olfactory receptor 1L8 [K04257]
* 102478152: olfactory receptor 1L8 [K04257]
* 102478587: olfactory receptor 1L8 [K04257]
* 102479016: olfactory receptor 1L1 [K04257]
* 102495026: olfactory receptor 1L8 [K04257]
* 102495434: olfactory receptor 1N1 [K04257]
* 102495850: olfactory receptor 1J2-like [K04257]
* 102496255: olfactory receptor 1J2-like [K04257]
* 106735068: olfactory receptor 50-like [K04257]
* 102497111: olfactory receptor 1J4 [K04257]
* 106735087: olfactory receptor 4C6-like [K04257]
* 102498209: olfactory receptor 4S2 [K04257]
* 106735091: olfactory receptor 4P4-like [K04257]
* 102488666: olfactory receptor 6M1-like [K04257]
* 102495024: olfactory receptor 1F12 [K04257]
* 102482711: olfactory receptor 508 [K04257]
* 102477613: olfactory receptor 478 [K04257]
* 102478481: olfactory receptor 481 [K04257]
* 102478918: olfactory receptor 10A3 [K04257]
* 102479346: olfactory receptor 10A3 [K04257]
* 102479755: olfactory receptor 10A6-like [K04257]
* 102485812: olfactory receptor 4C15 [K04257]
* 102487058: olfactory receptor 4P4 [K04257]
* 102487475: olfactory receptor 4P4-like [K04257]
* 102487880: olfactory receptor 4P4-like [K04257]
* 102488309: olfactory receptor 4P4-like [K04257]
* 102488731: olfactory receptor 4C11 [K04257]
* 102489561: olfactory receptor 4A5-like [K04257]
* 102490390: olfactory receptor 4B1 [K04257]
* 102490813: olfactory receptor 4C6 [K04257]
* 102492892: olfactory receptor 4P4-like [K04257]
* 102494130: olfactory receptor 4C15 [K04257]
* 102494547: olfactory receptor 4C15 [K04257]
* 106735889: olfactory receptor 4P4-like [K04257]
* 102496616: olfactory receptor 4P4 [K04257]
* 102497042: olfactory receptor 4P4 [K04257]
* 102497464: olfactory receptor 4P4 [K04257]
* 102501049: olfactory receptor 1361 [K04257]
* 102469066: olfactory receptor 1G1 [K04257]
* 102469485: olfactory receptor 1G1 [K04257]
* 102470337: olfactory receptor 1G1 [K04257]
* OR5C1 (102470764): olfactory receptor 5C1 [K04257]
* 102479503: olfactory receptor 1L4 [K04257]
* OR1B1 (102501885): olfactory receptor 1B1 [K04257]
* OR1Q1 (102479086): olfactory receptor 1Q1 [K04257]
* 102500228: olfactory receptor 1N2 [K04257]
* 102477061: olfactory receptor 7G1 [K04257]
* 102477482: olfactory receptor 7G2-like [K04257]
* 102478347: olfactory receptor 7G3 [K04257]
* 102478783: olfactory receptor 7G1 [K04257]
* 102479618: olfactory receptor 7G1 [K04257]
* 102480876: olfactory receptor 7G2 [K04257]
* 106735681: olfactory receptor 7G2-like [K04257]
* 102501869: olfactory receptor 7D4 [K04257]
* 102502293: olfactory receptor 7D4 [K04257]
* 102502717: olfactory receptor 7D4 [K04257]
* 102474567: olfactory receptor 7D4 [K04257]
* 102501441: olfactory receptor 7D4 [K04257]
* 102469466: olfactory receptor 7G2 [K04257]
* OR1M1 (102470321): olfactory receptor 24 [K04257]
* 102469900: olfactory receptor 7G2-like [K04257]
* 102480040: olfactory receptor 7G2-like [K04257]
* 102468637: olfactory receptor 7G2 [K04257]
* 102481720: olfactory receptor 7G2 [K04257]
* 102479202: olfactory receptor 7G2 [K04257]
* 102468215: olfactory receptor 7G2 [K04257]
* 102467800: olfactory receptor 7G1 [K04257]
* 102481304: olfactory receptor 7G2 [K04257]
* 102475828: olfactory receptor 7D2 [K04257]
* 102469049: olfactory receptor 7G2 [K04257]
* 102473031: olfactory receptor 10AG1 [K04257]
* 102473448: olfactory receptor 10AG1-like [K04257]
* 102475556: olfactory receptor 10AG1 [K04257]
* 102476784: olfactory receptor 10AG1-like [K04257]
* 102477609: olfactory receptor 10AG1-like [K04257]
* 102479342: olfactory receptor 10AG1-like [K04257]
* 102499500: olfactory receptor 5W2 [K04257]
* 102475955: olfactory receptor 10AG1-like [K04257]
* 102498263: olfactory receptor 10AG1 [K04257]
* 102474717: olfactory receptor 10AG1-like [K04257]
* 102468768: olfactory receptor 5T1 [K04257]
* 102500745: olfactory receptor 5T3 [K04257]
* 102475133: olfactory receptor 10AG1 [K04257]
* 102498667: olfactory receptor 10AG1 [K04257]
* 102499077: olfactory receptor-like protein OLF1 [K04257]
* 102468353: olfactory receptor 5T1-like [K04257]
* 102497018: olfactory receptor 1052-like [K04257]
* 102497447: olfactory receptor 5F1 [K04257]
* 102502850: olfactory receptor 8H1-like [K04257]
* 102469187: olfactory receptor 8H1-like [K04257]
* 102503280: olfactory receptor 8H1-like [K04257]
* 106735700: olfactory receptor 5F1-like [K04257]
* 102478042: olfactory receptor 10AG1 [K04257]
* 106735701: olfactory receptor 1052-like [K04257]
* 102474284: olfactory receptor 10AG1 [K04257]
* 102479447: olfactory receptor 52A1 [K04257]
* 102489497: olfactory receptor 12 [K04257]
* 102489905: olfactory receptor 12 [K04257]
* 102470426: olfactory receptor 12 [K04257]
* 102470849: olfactory receptor 6B3 [K04257]
* 102473468: olfactory receptor 9G4-like [K04257]
* 102469794: olfactory receptor 287-like [K04257]
* 102470220: olfactory receptor 5AR1-like [K04257]
* 106735962: olfactory receptor 6J1-like [K04257]
* 102470645: olfactory receptor 6J1-like [K04257]
* 102474446: olfactory receptor 2W3-like [K04257]
* 102474873: olfactory receptor 2T27 [K04257]
* 102476126: olfactory receptor 2T11 [K04257]
* 102471481: olfactory receptor 2W3 [K04257]
* 102475716: olfactory receptor 2AK2 [K04257]
* 102473204: olfactory receptor 2L8 [K04257]
* 102472768: olfactory receptor 2L13 [K04257]
* 102475300: olfactory receptor 2AK2 [K04257]
* 102472334: olfactory receptor 2AJ1 [K04257]
* 102471901: olfactory receptor 2AJ1 [K04257]
* 102502179: olfactory receptor 2A2 [K04257]
* 102503034: olfactory receptor 2A5 [K04257]
* 102468113: olfactory receptor 2A2 [K04257]
* 102468538: olfactory receptor 2A2 [K04257]
* 102469374: olfactory receptor 2A14 [K04257]
* 102469802: olfactory receptor 2A12 [K04257]
* 102470228: olfactory receptor 2A12 [K04257]
* OR2A25 (102470656): olfactory receptor 2A25 [K04257]
* 102471496: olfactory receptor-like protein OLF3 [K04257]
* 102471914: olfactory receptor-like protein OLF3 [K04257]
* 102472778: olfactory receptor-like protein OLF3 [K04257]
* 102473213: olfactory receptor-like protein OLF3 [K04257]
* 102473625: olfactory receptor-like protein OLF3 [K04257]
* 102474029: olfactory receptor-like protein OLF3 [K04257]
* 102474454: olfactory receptor-like protein OLF3 [K04257]
* 102475311: olfactory receptor 10AC1 [K04257]
* 102475729: olfactory receptor-like protein OLF3 [K04257]
* 102493464: olfactory receptor 2A5 [K04257]
* 102492637: olfactory receptor 2A2 [K04257]
* 102492223: olfactory receptor 2A2 [K04257]
* 102467689: olfactory receptor 2A2 [K04257]
* OR6B1 (102471071): olfactory receptor 6B1 [K04257]
* 102502605: olfactory receptor 2A5 [K04257]
* 102499259: olfactory receptor 6X1 [K04257]
* 102501760: olfactory receptor 148-like [K04257]
* OR2Z1 (102501897): olfactory receptor 2Z1 [K04257]
* 102473633: olfactory receptor 7A17-like [K04257]
* 102475738: olfactory receptor 2G3-like [K04257]
* 102476969: olfactory receptor 2B6-like [K04257]
* 102477384: olfactory receptor 2B2 [K04257]
* 102477823: olfactory receptor 14J1-like [K04257]
* 106736182: olfactory receptor 6N2-like [K04257]
* 102498420: olfactory receptor 2H2 [K04257]
* 102481210: olfactory receptor 2H2-like [K04257]
* 102476562: olfactory receptor 2J3-like [K04257]
* 102495383: olfactory receptor 1361 [K04257]
* OR10C1 (102495796): olfactory receptor 10C1 [K04257]
* 102499928: olfactory receptor 5T3-like [K04257]
* 102501576: olfactory receptor 5T2 [K04257]
* 102501993: olfactory receptor 5T1-like [K04257]
* 102467934: olfactory receptor 8H1-like [K04257]
* 102469616: olfactory receptor 8I2 [K04257]
* 102470049: olfactory receptor 1052-like [K04257]
* 102470472: olfactory receptor 5AS1 [K04257]
* 102470890: olfactory receptor 6Q1 [K04257]
* 102471313: olfactory receptor 5AS1 [K04257]
* 102472162: olfactory receptor 10AG1-like [K04257]
* 102472593: olfactory receptor 10AG1 [K04257]
* 102478214: olfactory receptor 6C2 [K04257]
* 102478651: olfactory receptor 6C2 [K04257]
* 102474009: olfactory receptor 6C2 [K04257]
* 102476526: olfactory receptor 6C2 [K04257]
* 102475697: olfactory receptor 6C2 [K04257]
* 102476104: olfactory receptor 6C2 [K04257]
* 102477778: olfactory receptor 6C2-like [K04257]
* 102473600: olfactory receptor 6C68-like [K04257]
* 102474431: olfactory receptor 6C2 [K04257]
* 102477618: olfactory receptor 5V1 [K04257]
* 102478052: olfactory receptor 5V1-like [K04257]
* 102493404: olfactory receptor 12 [K04257]
* 102494645: olfactory receptor 11L1 [K04257]
* 102495053: olfactory receptor 13G1 [K04257]
* 102495464: olfactory receptor 5V1 [K04257]
* 102496283: olfactory receptor 2G3 [K04257]
* 102494243: olfactory receptor 14A2 [K04257]
* 102482401: olfactory receptor 2A12 [K04257]
* 102482837: olfactory receptor 2A12 [K04257]
* 102483673: olfactory receptor 2A12 [K04257]
* 102484075: olfactory receptor 2A12 [K04257]
* 102484496: olfactory receptor 2A12 [K04257]
* 102470934: olfactory receptor 7A10 [K04257]
* 106736302: olfactory receptor 7A10-like [K04257]
* OR10G2 (102480782): olfactory receptor 10G2 [K04257]
* 102481214: olfactory receptor 10G2 [K04257]
* OR10G3 (102481631): olfactory receptor 10G3 [K04257]
* OR5AU1 (102482458): olfactory receptor 5AU1 [K04257]
* OR4E1 (102501194): olfactory receptor 4E1 [K04257]
* OR4E2 (102501613): olfactory receptor 4E2 [K04257]
* 102475997: olfactory receptor 6C1 [K04257]
* 102479390: olfactory receptor 7D4 [K04257]
* 102498181: olfactory receptor 7A17 [K04257]
* 102484429: olfactory receptor 2A5 [K04257]
* 102484283: olfactory receptor 8S1 [K04257]
* 102485553: olfactory receptor 8S1 [K04257]
* 102485993: olfactory receptor 8S1 [K04257]
* 102486418: olfactory receptor 8S1 [K04257]
* 102486833: olfactory receptor 1E5-like [K04257]
* 102488068: olfactory receptor 10AD1-like [K04257]
* 102488498: olfactory receptor 10AD1 [K04257]
* 102489334: olfactory receptor 10AD1 [K04257]
* 102479802: olfactory receptor 7C1 [K04257]
* 102480649: putative gustatory receptor clone PTE01 [K04257]
* 102481075: olfactory receptor 18-like [K04257]
* 102481499: olfactory receptor 18 [K04257]
* 102482755: olfactory receptor 18 [K04257]
* 102480216: olfactory receptor 7D4-like [K04257]
* 102482326: olfactory receptor 18-like [K04257]
* 102481911: olfactory receptor 18 [K04257]
* 102469245: olfactory receptor 7D4 [K04257]
* 102496070: olfactory receptor 13G1-like [K04257]
* 102496501: olfactory receptor 13G1 [K04257]
* 106736385: olfactory receptor 2G2-like [K04257]
* OR2B11 (102491408): olfactory receptor 2B11 [K04257]
* OR2C3 (102492511): olfactory receptor 2C3 [K04257]
* 102492095: putative olfactory receptor 2W6 [K04257]
* 102498582: olfactory receptor 2H2-like [K04257]
* 102497772: olfactory receptor 2G2 [K04257]
* 102473774: olfactory receptor 51J1 [K04257]
* 102474191: olfactory receptor 51Q1 [K04257]
* 102474624: olfactory receptor 51Q1 [K04257]
* 102475040: olfactory receptor 51I2 [K04257]
* 102483330: olfactory receptor 11H6 [K04257]
* 102484984: olfactory receptor 11H4 [K04257]
* 102485415: olfactory receptor 11H6-like [K04257]
* 102485852: olfactory receptor 11H6-like [K04257]
* OR6S1 (102487514): olfactory receptor 6S1 [K04257]
* 102469967: olfactory receptor 11H7 [K04257]
* 102469531: olfactory receptor 11G2 [K04257]
* 102469102: olfactory receptor 11G2 [K04257]
* 102484575: olfactory receptor 11G2-like [K04257]
* 102483745: olfactory receptor 11G2-like [K04257]
* 102470383: olfactory receptor 11H4 [K04257]
* 102468276: olfactory receptor 11G2 [K04257]
* 102472660: olfactory receptor 8D4 [K04257]
* 102469120: putative olfactory receptor 4A4 [K04257]
* 102469984: olfactory receptor 4A47 [K04257]
* 102471246: olfactory receptor 5H2-like [K04257]
* 102471664: olfactory receptor 5H2-like [K04257]
* 102470403: olfactory receptor 5H2-like [K04257]
* 102489734: olfactory receptor 10AD1 [K04257]
* 102485129: olfactory receptor 8S1 [K04257]
* 106733263: olfactory receptor 7A10-like [K04257]
* 106733264: olfactory receptor 7A17-like [K04257]
* 106733265: olfactory receptor 7A17-like [K04257]
* 106733266: olfactory receptor 7A10-like [K04257]
* 102473368: olfactory receptor 5K1-like [K04257]
* 102474633: olfactory receptor 5K1 [K04257]
* 102475474: olfactory receptor 5K3-like [K04257]
* 102475877: olfactory receptor 5K3-like [K04257]
* 102477534: olfactory receptor 5K3 [K04257]
* 102478396: olfactory receptor 5K1-like [K04257]
* 102475048: olfactory receptor 5K3-like [K04257]
* 102476296: olfactory receptor 5K3-like [K04257]
* 102472945: olfactory receptor 5K1-like [K04257]
* 102474200: olfactory receptor 5K1-like [K04257]
* 102501381: olfactory receptor 958 [K04257]
* 102502648: olfactory receptor 8D4 [K04257]
* 102500555: putative olfactory receptor 10D3 [K04257]
* 102499449: olfactory receptor 4K1-like [K04257]
* 102500282: olfactory receptor 4K15 [K04257]
* 102501513: olfactory receptor 4K2 [K04257]
* 102501943: olfactory receptor 4K2-like [K04257]
* 102496956: olfactory receptor 4K15-like [K04257]
* 102497385: olfactory receptor 4K3 [K04257]
* 102499875: olfactory receptor 4K15 [K04257]
* 102497798: olfactory receptor 4N2 [K04257]
* 102482227: olfactory receptor 5H14-like [K04257]
* 102482646: olfactory receptor 5H1 [K04257]
* 102483070: olfactory receptor 5AC1 [K04257]
